Masp1
Organism: Rattus norvegicus (translated from human by orthology)
Evidence: text mining, prediction, high-throughput screens or automatic expansion of pathway diagrams; not curated as such by hand
Identifier: A0A8I5ZL57

Text-mined or predicted regulation:
- Transcription factors without a cited paper, each regulates transcription of Masp1: A0A8I5ZMQ8, Egr1, Foxa1, Gata2 [PAZAR, DoRothEA confidence D]; A6JL80, Mafg [ReMap, DoRothEA confidence D]; Hnf4a [JASPAR, PAZAR, DoRothEA confidence C]; Mitf [ARACNe-GTEx, PAZAR, DoRothEA confidence D]